A KEGG organism pathway
Organism: Afipia carboxydohydrogena (Prokaryotes > Bacteria > Alphaproteobacteria > Afipia)
The steps and any description are KEGG's general ones. This genome's genes are matched to them by orthology.

## Reactions
* 1-Hydroxymethylnaphthalene => 1-Naphthaldehyde. 1-Hydroxymethylnaphthalene + NAD+ <=> 1-Naphthaldehyde + NADH + H+ (R06917, EC 1.1.1.1). Catalysed by S-(hydroxymethyl)glutathione dehydrogenase / alcohol dehydrogenase: AFIC_001376; alcohol dehydrogenase, propanol-preferring: AFIC_001904.
* (2-Naphthyl)methanol => 2-Naphthaldehyde. (2-Naphthyl)methanol + NAD+ <=> 2-Naphthaldehyde + NADH + H+ (R06927, EC 1.1.1.1). Catalysed by S-(hydroxymethyl)glutathione dehydrogenase / alcohol dehydrogenase: AFIC_001376; alcohol dehydrogenase, propanol-preferring: AFIC_001904.

The pathway described above: Naphthalene degradation - Afipia carboxydohydrogena
KEGG pathway pcax00626
Class: Metabolism > Xenobiotics biodegradation and metabolism
